AGORA2 Lactobacillus acidipiscis ACA DC 1533: Reactions with no subsystem
Organism: Lactobacillus acidipiscis ACA DC 1533
1 reaction.

1. bio1
   0.0079397 10-Formyltetrahydrofolate + 0.0079397 2-Demethylmenaquinone 8 + 0.0079397 5-Methyltetrahydrofolate + 0.0079397 acyl carrier protein + 0.0018061 Peptidoglycan polymer (n subunits) + 0.0079397 Adenosylcobalamin + 0.0018061 Anteisoheptadecanoyllipoteichoic acid (n=24), linked, unsubstituted + 0.0018061 Anteisoheptadecanoyllipoteichoic acid (n=24), linked, N-acetyl-D-glucosamine + 0.0018061 Anteisoheptadecanoyllipoteichoic acid (n=24), linked, D-alanine substituted + 0.0018061 Anteisoheptadecanoyllipoteichoic acid (n=24), linked, glucose substituted + 0.26756 L-alanine + 0.0079397 S-Adenosyl-L-methionine + 0.1934 L-arginine + 0.14833 L-asparagine + 0.14833 L-aspartate + 41.2914 ATP + 0.0079397 calcium(2+) + 0.0079397 Chloride + 0.0085871 cardiolipin (tetraoctadecanoyl, n-C18:0) + 0.0085871 cardiolipin (14-methyl-hexadecanoyl, anteiso-C17) + 0.0085871 cardiolipin (15-methyl-hexadecanoyl, iso-C17) + 0.0079397 CoA + 0.0079397 Co2+ + 0.026124 CTP + 0.0079397 Cu2+ + 0.056954 L-cysteine + 0.016233 dATP + 0.010643 dCTP + 0.010643 dGTP + DNA replication + 0.016233 dTTP + 0.0079397 FAD + 0.0079397 Fe2+ + 0.0079397 Fe3+ + 0.261 L-glutamine + 0.261 L-glutamate + 0.40933 Glycine + 0.0018061 glycerol teichoic acid (n=45), linked, unsubstituted + 0.0018061 glycerol teichoic acid (n=45), linked, D-ala substituted + 0.0018061 glycerol teichoic acid (n=45), linked, glucose substituted + 0.0079397 Reduced glutathione + 0.042403 GTP + 41.257 H+ + 0.081948 L-histidine + 0.0018061 Isoheptadecanoyllipoteichoic acid (n=24), linked, unsubstituted + 0.0018061 Isoheptadecanoyllipoteichoic acid (n=24), linked, N-acetyl-D-glucosamine + 0.0018061 Isoheptadecanoyllipoteichoic acid (n=24), linked, D-alanine substituted + 0.0018061 Isoheptadecanoyllipoteichoic acid (n=24), linked, glucose substituted + 0.27043 L-isoleucine + 0.0079397 potassium + 0.34746 L-leucine + 0.3237 L-lysine + 0.1135 L-methionine + 0.0079397 magnesium + 0.0079397 Mn2+ + 0.0079397 Menaquinone 8 + 0.0079397 NAD+ + 0.0079397 NADP+ + 0.0085871 phosphatidylethanolamine (dioctadecanoyl, n-C18:0) + 0.0085871 Phosphatidylethanolamine (14-methyl-hexadecanoyl, anteiso-C17) + 0.0085871 Phosphatidylethanolamine (15-methyl-hexadecanoyl, iso-C17) + 0.0085871 Phosphatidylglycerol (dioctadecanoyl, n-C18:0) + 0.0085871 Phosphatidylglycerol (14-methyl-hexadecanoyl, anteiso-C17) + 0.0085871 Phosphatidylglycerol (15-methyl-hexadecanoyl, iso-C17) + 0.17619 L-phenylalanine + 0.0079397 Protoheme + 0.16103 L-proline + Protein biosynthesis + 0.0079397 Putrescine + 0.0079397 Pyridoxal 5-phosphate + 0.0079397 Ubiquinone-8 + 0.0079397 Riboflavin + RNA transcription + 0.21675 L-serine + 0.0079397 Siroheme + 0.0079397 sulfate + 0.0079397 Spermidine + 0.0018061 Stearoyllipoteichoic acid (n=24), linked, unsubstituted + 0.0018061 Stearoyllipoteichoic acid (n=24), linked, N-acetyl-D-glucosamine + 0.0018061 Stearoyllipoteichoic acid (n=24), linked, D-alanine substituted + 0.0018061 Stearoyllipoteichoic acid (n=24), linked, glucose substituted + 0.0018061 minor teichoic acid (acetylgalactosamine glucose phosphate, n=30) + 0.001806 teichuronic acid (GlcA + GalNac, 45 repeating unit) + 0.0079397 5,6,7,8-Tetrahydrofolate + 0.0079397 Thiamine diphosphate + 0.18684 L-threonine + 0.054496 L-tryptophan + 0.11104 L-tyrosine + 0.0018061 Undecaprenyl diphosphate + 0.001806 UDP-D-glucuronate + 0.028225 UTP + 0.30772 L-valine + 0.0079397 Zinc => 0.0072242 Peptidoglycan polymer (n-1 subunits) + 41.257 ADP + 0.0079397 apoprotein + Produced biomass + 0.0079397 Cobinamide + 0.0079397 5,6-Dimethylbenzimidazole + 45.354 H2O + 41.2491 phosphate + 0.1849 Diphosphate  (cytoplasm)